LPS core biosynthesis in Terrihabitans soli

Class: Bacterial outer membrane biogenesis. Proteins placed by automatic annotation (unreviewed entries).

Member: lipid IVA 3-deoxy-D-manno-octulosonic acid transferase (EC 2.4.99.12). Genes: kdtA (IZ6_24060, A0A6S6QXD1)
  lipid IVA (E. coli) + CMP-3-deoxy-beta-D-manno-octulosonate = alpha-Kdo-(2->6)-lipid IVA (E. coli) + CMP + H(+) [RHEA:28066]
